A KEGG organism pathway
Organism: Ectopseudomonas chengduensis (Prokaryotes > Bacteria > other Gammaproteobacteria > Ectopseudomonas)
The steps and any description are KEGG's general ones. This genome's genes are matched to them by orthology.

Reaction sequence 1 (genes listed for only part of it)
Step 1: D-Glucose 1-phosphate => ADP-glucose. Reaction R00948. No gene is listed for this step.
Step 2: ADP-glucose => Amylose. ADP-glucose + Amylose <=> ADP + Amylose (R02421, EC 2.4.1.21). Catalysed by starch synthase: glgA (QYM18_20260).
Step 3: Amylose <=> Starch (R02110, EC 2.4.1.18). Catalysed by 1,4-alpha-glucan branching enzyme: glgB (QYM18_20340).
Step 4: Starch => Maltodextrin. Starch + n H2O <=> (n+1) Maltodextrin (R11261, EC 3.2.1.68). Catalysed by isoamylase: glgX (QYM18_20285).
Step 5: Maltodextrin <=> 1-alpha-D-[(1->4)-alpha-D-Glucosyl](n-1)-alpha-D-glucopyranoside (R01824, EC 5.4.99.15). Catalysed by (1->4)-alpha-D-glucan 1-alpha-D-glucosylmutase: QYM18_20275.
Step 6: 1-alpha-D-[(1->4)-alpha-D-Glucosyl](n-1)-alpha-D-glucopyranoside => alpha,alpha-Trehalose. 1-alpha-D-[(1->4)-alpha-D-Glucosyl](n-1)-alpha-D-glucopyranoside + H2O <=> alpha,alpha-Trehalose + Maltodextrin (R11256, EC 3.2.1.141). Catalysed by maltooligosyltrehalose trehalohydrolase: treZ (QYM18_20265).

Reaction sequence 2
Step 1: Starch => D-Glucose 1-phosphate. Starch + Orthophosphate <=> Amylose + D-Glucose 1-phosphate (R02111, EC 2.4.1.1). Catalysed by glycogen phosphorylase: QYM18_20315; 4-alpha-glucanotransferase: malQ (QYM18_20270).
Step 2: D-Glucose 1-phosphate <=> D-Glucose 6-phosphate (R08639, EC 5.4.2.2). Catalysed by phosphomannomutase / phosphoglucomutase: algC (QYM18_06560).

Further reactions
- D-Glucose 1-phosphate => UDP-glucose. UTP + D-Glucose 1-phosphate <=> Diphosphate + UDP-glucose (R00289, EC 2.7.7.9). Catalysed by UTP--glucose-1-phosphate uridylyltransferase: galU (QYM18_20410), galU (QYM18_20435).
- D-Glucose => D-Glucose 6-phosphate. ATP + D-Glucose <=> ADP + D-Glucose 6-phosphate (R00299, EC 2.7.1.2). Catalysed by glucokinase: QYM18_24090.
- D-Glucose 6-phosphate <=> D-Fructose 6-phosphate (R00771, EC 5.3.1.9). Catalysed by glucose-6-phosphate isomerase: pgi (QYM18_02500).
- alpha-Maltose 1-phosphate => Amylose. alpha-Maltose 1-phosphate + Amylose(n) <=> Orthophosphate + Amylose(n+2) (R09994, EC 2.4.99.16). Catalysed by starch synthase (maltosyl-transferring): QYM18_20350.
- Cellobiose => D-Glucose. Cellobiose + H2O <=> 2 D-Glucose (R00306, EC 3.2.1.21). Catalysed by beta-glucosidase: bglX (QYM18_00760).
- Cellodextrin => Cellobiose + D-Glucose. Cellodextrin + (n-2) H2O <=> (n-2) D-Glucose + Cellobiose (R02887, EC 3.2.1.21). Catalysed by beta-glucosidase: bglX.
- Starch <=> Dextrin + Maltose (R02112, EC 3.2.1.1). Catalysed by maltose alpha-D-glucosyltransferase / alpha-amylase: treS (QYM18_20345).
- Maltose <=> alpha,alpha-Trehalose (R01557, EC 5.4.99.16). Catalysed by maltose alpha-D-glucosyltransferase / alpha-amylase: treS.
- Maltose => D-Glucose + Amylose. Amylose + n D-Glucose <=> n Maltose (R05196, EC 2.4.1.25). Catalysed by 4-alpha-glucanotransferase: malQ.
- Maltodextrin => Maltose. Maltodextrin + H2O <=> Maltose (R11262, EC 3.2.1.1). Catalysed by maltose alpha-D-glucosyltransferase / alpha-amylase: treS.
- D-Fructose => D-Fructose 6-phosphate. ATP + D-Fructose <=> ADP + D-Fructose 6-phosphate (R00760, EC 2.7.1.4). Catalysed by fructokinase: QYM18_07025.
- beta-D-Glucoside => D-Glucose. beta-D-Glucoside + H2O <=> D-Glucose + ROH (R03527, EC 3.2.1.21). Catalysed by beta-glucosidase: bglX.

This pathway is Starch and sucrose metabolism - Ectopseudomonas chengduensis.
KEGG pathway pche00500
Class: Metabolism > Carbohydrate metabolism
